Cofactor biosyntheses

Organism: Humulus lupulus var. lupulus
Source: Plant Reactome R-HLP-2867929

Inferred computationally, by protein orthology, from the curated rice pathway; names of forms and residue numbers follow that pathway's proteins.

Parent pathway: Metabolism and regulation
Contains the pathways:
- Ascorbate biosynthesis
- Biotin biosynthesis II
- Chlorophyll a biosynthesis II
- Flavin biosynthesis
- Folate polyglutamylation I
- Folate polyglutamylation II
- Gamma-glutamyl cycle
- Glutathione biosynthesis
- Glutathione redox reactions I
- Glutathione redox reactions II
- Methylerythritol phosphate pathway
- NAD biosynthesis I (from aspartate)
- Pantothenate and coenzyme A biosynthesis III
- Pantothenate biosynthesis I
- Pantothenate biosynthesis II
- Pantothenate biosynthesis III
- Phylloquinone biosynthesis
- Pyridoxal 5'-phosphate biosynthesis
- Pyridoxal 5'-phosphate salvage pathway
- Tetrahydrofolate biosynthesis I
- Tetrahydrofolate biosynthesis II
- Tetrapyrrole biosynthesis I
- Thiamine biosynthesis
- Vitamin E biosynthesis

Genes (sub-pathways included) (351): HUMLU_pri_000000F.g46.t1, HUMLU_pri_000002F.g110.t3, HUMLU_pri_000003F.g120.t1, HUMLU_pri_000004F.g135.t1, HUMLU_pri_000011F.g135.t1, HUMLU_pri_000011F.g51.t1, HUMLU_pri_000011F.g52.t1, HUMLU_pri_000011F.g53.t1, HUMLU_pri_000012F.g110.t2, HUMLU_pri_000012F.g28.t1, HUMLU_pri_000014F.g79.t1, HUMLU_pri_000023F.g103.t2, HUMLU_pri_000023F.g242.t5, HUMLU_pri_000023F.g96.t1, HUMLU_pri_000039F.g38.t1, HUMLU_pri_000039F.g44.t2, HUMLU_pri_000041F.g87.t6, HUMLU_pri_000042F.g37.t2, HUMLU_pri_000045F.g57.t1, HUMLU_pri_000057F.g32.t1, HUMLU_pri_000057F.g33.t2, HUMLU_pri_000061F.g24.t1, HUMLU_pri_000061F.g68.t1, HUMLU_pri_000064F.g58.t1, HUMLU_pri_000065F.g42.t1, HUMLU_pri_000069F.g109.t1, HUMLU_pri_000069F.g122.t2, HUMLU_pri_000069F.g172.t1, HUMLU_pri_000081F.g15.t1, HUMLU_pri_000096F.g23.t1, HUMLU_pri_000098F.g4.t1, HUMLU_pri_000100F.g30.t1, HUMLU_pri_000100F.g31.t1, HUMLU_pri_000100F.g38.t1, HUMLU_pri_000107F.g35.t1, HUMLU_pri_000107F.g40.t1, HUMLU_pri_000115F.g93.t1, HUMLU_pri_000136F.g47.t1, HUMLU_pri_000143F.g28.t1, HUMLU_pri_000156F.g33.t1, HUMLU_pri_000156F.g34.t1, HUMLU_pri_000156F.g9.t1, HUMLU_pri_000158F.g50.t2, HUMLU_pri_000160F.g33.t1, HUMLU_pri_000175F.g5.t1, HUMLU_pri_000180F.g9.t2, HUMLU_pri_000202F.g35.t1, HUMLU_pri_000203F.g8.t4, HUMLU_pri_000221F.g38.t2, HUMLU_pri_000242F.g14.t1, HUMLU_pri_000242F.g22.t1, HUMLU_pri_000242F.g23.t1, HUMLU_pri_000259F.g10.t1, HUMLU_pri_000259F.g8.t1, HUMLU_pri_000288F.g24.t1, HUMLU_pri_000294F.g18.t2, HUMLU_pri_000308F.g46.t1, HUMLU_pri_000319F.g45.t1, HUMLU_pri_000325F.g30.t1, HUMLU_pri_000330F.g3.t1, HUMLU_pri_000346F.g7.t1, HUMLU_pri_000352F.g34.t1, HUMLU_pri_000363F.g14.t1, HUMLU_pri_000392F.g24.t1, HUMLU_pri_000402F.g48.t2, HUMLU_pri_000410F.g24.t1, HUMLU_pri_000412F.g47.t1, HUMLU_pri_000428F.g54.t1, HUMLU_pri_000435F.g24.t1, HUMLU_pri_000445F.g1.t1, HUMLU_pri_000447F.g8.t2, HUMLU_pri_000451F.g16.t1, HUMLU_pri_000506F.g14.t1, HUMLU_pri_000547F.g6.t1, HUMLU_pri_000547F.g7.t1, HUMLU_pri_000559F.g43.t1, HUMLU_pri_000563F.g11.t1, HUMLU_pri_000563F.g19.t1, HUMLU_pri_000563F.g28.t1, HUMLU_pri_000563F.g5.t1, HUMLU_pri_000563F.g8.t1, HUMLU_pri_000577F.g31.t1, HUMLU_pri_000577F.g42.t1, HUMLU_pri_000585F.g6.t3, HUMLU_pri_000612F.g41.t1, HUMLU_pri_000614F.g20.t2, HUMLU_pri_000625F.g79.t1, HUMLU_pri_000626F.g42.t3, HUMLU_pri_000626F.g76.t4, HUMLU_pri_000629F.g3.t1, HUMLU_pri_000637F.g12.t1, HUMLU_pri_000640F.g10.t1, HUMLU_pri_000640F.g11.t1, HUMLU_pri_000645F.g51.t1, HUMLU_pri_000654F.g43.t1, HUMLU_pri_000661F.g49.t1, HUMLU_pri_000680F.g29.t1, HUMLU_pri_000692F.g11.t1, HUMLU_pri_000731F.g4.t1, HUMLU_pri_000732F.g21.t1, HUMLU_pri_000746F.g37.t1, HUMLU_pri_000756F.g4.t1, HUMLU_pri_000778F.g31.t1, HUMLU_pri_000785F.g9.t2, HUMLU_pri_000798F.g17.t1, HUMLU_pri_000802F.g41.t1, HUMLU_pri_000802F.g43.t1, HUMLU_pri_000809F.g14.t1, HUMLU_pri_000817F.g3.t1, HUMLU_pri_000817F.g47.t1, HUMLU_pri_000825F.g9.t1, HUMLU_pri_000842F.g16.t3, HUMLU_pri_000860F.g7.t1, HUMLU_pri_000870F.g10.t1, HUMLU_pri_000870F.g26.t1, HUMLU_pri_000871F.g34.t1, HUMLU_pri_000895F.g18.t2, HUMLU_pri_000897F.g33.t3, HUMLU_pri_000939F.g41.t1, HUMLU_pri_000948F.g20.t2, HUMLU_pri_000968F.g10.t1, HUMLU_pri_000978F.g77.t1, HUMLU_pri_000980F.g49.t1, HUMLU_pri_001011F.g45.t1, HUMLU_pri_001011F.g46.t1, HUMLU_pri_001011F.g51.t2, HUMLU_pri_001011F.g56.t2, HUMLU_pri_001011F.g67.t1, HUMLU_pri_001011F.g68.t2, HUMLU_pri_001014F.g64.t1, HUMLU_pri_001020F.g26.t1, HUMLU_pri_001038F.g8.t1, HUMLU_pri_001071F.g25.t1, HUMLU_pri_001074F.g14.t1, HUMLU_pri_001084F.g45.t1, HUMLU_pri_001089F.g2.t1, HUMLU_pri_001106F.g12.t2, HUMLU_pri_001113F.g29.t1, HUMLU_pri_001113F.g30.t2, HUMLU_pri_001124F.g31.t1, HUMLU_pri_001124F.g32.t1, HUMLU_pri_001145F.g33.t1, HUMLU_pri_001149F.g30.t1, HUMLU_pri_001154F.g8.t1, HUMLU_pri_001173F.g29.t1, HUMLU_pri_001180F.g12.t2, HUMLU_pri_001186F.g2.t2, HUMLU_pri_001186F.g3.t1, HUMLU_pri_001215F.g16.t1, HUMLU_pri_001246F.g9.t2, HUMLU_pri_001260F.g27.t1, HUMLU_pri_001260F.g31.t1, HUMLU_pri_001303F.g28.t1, HUMLU_pri_001303F.g9.t1, HUMLU_pri_001304F.g17.t1, HUMLU_pri_001311F.g9.t1, HUMLU_pri_001313F.g33.t1, HUMLU_pri_001323F.g6.t1, HUMLU_pri_001354F.g41.t2, HUMLU_pri_001354F.g42.t1, HUMLU_pri_001362F.g4.t2, HUMLU_pri_001372F.g12.t1, HUMLU_pri_001390F.g17.t3, HUMLU_pri_001395F.g76.t1, HUMLU_pri_001421F.g26.t1, HUMLU_pri_001434F.g14.t1, HUMLU_pri_001437F.g6.t1, HUMLU_pri_001437F.g7.t1, HUMLU_pri_001468F.g1.t1, HUMLU_pri_001480F.g11.t2, HUMLU_pri_001497F.g15.t2, HUMLU_pri_001560F.g27.t4, HUMLU_pri_001587F.g25.t1, HUMLU_pri_001600F.g14.t1, HUMLU_pri_001620F.g31.t1, HUMLU_pri_001654F.g2.t1, HUMLU_pri_001661F.g14.t1, HUMLU_pri_001700F.g2.t1, HUMLU_pri_001731F.g2.t5, HUMLU_pri_001734F.g15.t1, HUMLU_pri_001734F.g48.t2, HUMLU_pri_001737F.g14.t1, HUMLU_pri_001749F.g7.t1, HUMLU_pri_001767F.g32.t1, HUMLU_pri_001771F.g8.t1, HUMLU_pri_001803F.g16.t2, HUMLU_pri_001865F.g17.t1, HUMLU_pri_001891F.g8.t1, HUMLU_pri_001896F.g11.t1, HUMLU_pri_001912F.g6.t1, HUMLU_pri_001950F.g5.t1, HUMLU_pri_001960F.g30.t1, HUMLU_pri_001962F.g19.t1, HUMLU_pri_001968F.g12.t1, HUMLU_pri_001968F.g14.t1, HUMLU_pri_002024F.g23.t1, HUMLU_pri_002112F.g12.t1, HUMLU_pri_002128F.g12.t1, HUMLU_pri_002155F.g3.t1, HUMLU_pri_002176F.g20.t1, HUMLU_pri_002176F.g21.t1, HUMLU_pri_002197F.g33.t1, HUMLU_pri_002223F.g33.t1, HUMLU_pri_002249F.g7.t2, HUMLU_pri_002277F.g3.t1, HUMLU_pri_002286F.g16.t1, HUMLU_pri_002298F.g9.t1, HUMLU_pri_002303F.g16.t1, HUMLU_pri_002309F.g16.t1, HUMLU_pri_002327F.g8.t1, HUMLU_pri_002335F.g1.t3, HUMLU_pri_002372F.g11.t1, HUMLU_pri_002372F.g2.t1, HUMLU_pri_002450F.g16.t1, HUMLU_pri_002450F.g21.t1, HUMLU_pri_002533F.g22.t1, HUMLU_pri_002547F.g18.t2, HUMLU_pri_002627F.g2.t1, HUMLU_pri_002648F.g25.t1, HUMLU_pri_002690F.g22.t1, HUMLU_pri_002696F.g13.t1, HUMLU_pri_002716F.g8.t1, HUMLU_pri_002755F.g2.t1, HUMLU_pri_002759F.g2.t1, HUMLU_pri_002768F.g3.t1, HUMLU_pri_002808F.g9.t1, HUMLU_pri_002811F.g13.t1, HUMLU_pri_002828F.g9.t1, HUMLU_pri_002857F.g5.t1, HUMLU_pri_002872F.g12.t1, HUMLU_pri_002912F.g10.t1, HUMLU_pri_002912F.g8.t1, HUMLU_pri_002932F.g4.t1, HUMLU_pri_002933F.g3.t1, HUMLU_pri_002950F.g15.t1, HUMLU_pri_002950F.g22.t1, HUMLU_pri_002965F.g3.t1, HUMLU_pri_002966F.g9.t1, HUMLU_pri_003018F.g17.t1, HUMLU_pri_003045F.g10.t1, HUMLU_pri_003081F.g8.t2, HUMLU_pri_003084F.g10.t1, HUMLU_pri_003158F.g13.t1, HUMLU_pri_003167F.g14.t2, HUMLU_pri_003220F.g6.t1, HUMLU_pri_003249F.g7.t1, HUMLU_pri_003250F.g17.t1, HUMLU_pri_003250F.g19.t1, HUMLU_pri_003262F.g16.t1, HUMLU_pri_003299F.g19.t1, HUMLU_pri_003317F.g29.t1, HUMLU_pri_003333F.g19.t1, HUMLU_pri_003408F.g3.t1, HUMLU_pri_003513F.g13.t1, HUMLU_pri_003543F.g8.t1, HUMLU_pri_003563F.g8.t1, HUMLU_pri_003638F.g14.t1, HUMLU_pri_003638F.g15.t2, HUMLU_pri_003679F.g10.t1, HUMLU_pri_003683F.g21.t1, HUMLU_pri_003925F.g13.t1, HUMLU_pri_004296F.g20.t1, HUMLU_pri_004312F.g8.t2, HUMLU_pri_004331F.g5.t1, HUMLU_pri_004377F.g12.t1, HUMLU_pri_004378F.g2.t1, HUMLU_pri_004407F.g8.t1, HUMLU_pri_004414F.g4.t1, HUMLU_pri_004415F.g10.t1, HUMLU_pri_004504F.g10.t2, HUMLU_pri_004550F.g4.t1, HUMLU_pri_004593F.g1.t1, HUMLU_pri_004619F.g11.t1, HUMLU_pri_004646F.g6.t1, HUMLU_pri_004659F.g1.t1, HUMLU_pri_004715F.g29.t1, HUMLU_pri_004756F.g8.t1, HUMLU_pri_004777F.g17.t1, HUMLU_pri_004794F.g14.t1, HUMLU_pri_004812F.g16.t1, HUMLU_pri_004839F.g4.t1, HUMLU_pri_004841F.g3.t1, HUMLU_pri_004841F.g4.t1, HUMLU_pri_004841F.g7.t1, HUMLU_pri_004957F.g17.t1, HUMLU_pri_004966F.g11.t3, HUMLU_pri_004997F.g3.t1, HUMLU_pri_005007F.g7.t1, HUMLU_pri_005026F.g12.t1, HUMLU_pri_005046F.g9.t1, HUMLU_pri_005048F.g3.t5, HUMLU_pri_005205F.g8.t1, HUMLU_pri_005226F.g2.t1, HUMLU_pri_005266F.g2.t1, HUMLU_pri_005273F.g5.t1, HUMLU_pri_005513F.g3.t1, HUMLU_pri_005605F.g1.t2, HUMLU_pri_005632F.g15.t1, HUMLU_pri_005641F.g11.t1, HUMLU_pri_005730F.g5.t1, HUMLU_pri_005768F.g13.t3, HUMLU_pri_005809F.g15.t1, HUMLU_pri_005852F.g2.t1, HUMLU_pri_005879F.g1.t2, HUMLU_pri_005989F.g6.t1, HUMLU_pri_006104F.g15.t1, HUMLU_pri_006135F.g8.t1, HUMLU_pri_006163F.g3.t1, HUMLU_pri_006163F.g4.t1, HUMLU_pri_006224F.g8.t1, HUMLU_pri_006249F.g6.t1, HUMLU_pri_006306F.g3.t1, HUMLU_pri_006324F.g3.t1, HUMLU_pri_006409F.g6.t2, HUMLU_pri_006522F.g9.t1, HUMLU_pri_006649F.g3.t1, HUMLU_pri_006734F.g6.t1, HUMLU_pri_006742F.g9.t1, HUMLU_pri_006800F.g11.t1, HUMLU_pri_006858F.g2.t1, HUMLU_pri_006873F.g1.t1, HUMLU_pri_006928F.g3.t1, HUMLU_pri_006949F.g1.t1, HUMLU_pri_007096F.g3.t1, HUMLU_pri_007100F.g6.t1, HUMLU_pri_007147F.g3.t1, HUMLU_pri_007435F.g2.t1, HUMLU_pri_007524F.g6.t3, HUMLU_pri_007603F.g4.t2, HUMLU_pri_007633F.g7.t1, HUMLU_pri_008073F.g7.t3, HUMLU_pri_008151F.g1.t1, HUMLU_pri_008282F.g1.t3, HUMLU_pri_008573F.g2.t4, HUMLU_pri_008573F.g3.t1, HUMLU_pri_008602F.g5.t3, HUMLU_pri_008688F.g3.t1, HUMLU_pri_008748F.g2.t1, HUMLU_pri_008762F.g13.t1, HUMLU_pri_008826F.g7.t1, HUMLU_pri_009006F.g3.t1, HUMLU_pri_009070F.g4.t1, HUMLU_pri_009155F.g2.t1, HUMLU_pri_009755F.g4.t1, HUMLU_pri_009755F.g5.t1, HUMLU_pri_009755F.g7.t1, HUMLU_pri_010378F.g4.t1, HUMLU_pri_010626F.g1.t1, HUMLU_pri_010958F.g1.t2, HUMLU_pri_011415F.g4.t1, HUMLU_pri_011526F.g3.t1